Organism: Actinobacillus delphinicola. Proteins placed by automatic annotation (unreviewed entries).

Sub-pathway: pyridoxal 5'-phosphate from pyridoxal
Step 1 of 1: pyridoxal kinase (EC 2.7.1.35). Genes: pdxY (NCTC12871_00557, A0A448TTI2)
  pyridoxal + ATP = pyridoxal 5'-phosphate + ADP + H(+) [RHEA:10224]

Pathway: pyridoxal 5'-phosphate salvage (cofactor metabolism) in Actinobacillus delphinicola.
